ADP-L-glycero-beta-D-manno-heptose biosynthesis in Achromobacter spanius

Class: Nucleotide-sugar biosynthesis. Proteins placed by automatic annotation (unreviewed entries).

Sub-pathway: ADP-L-glycero-beta-D-manno-heptose from D-glycero-beta-D-manno-heptose 7-phosphate
Step 4 of 4: ADP-glyceromanno-heptose 6-epimerase (EC 5.1.3.20). Genes: rfaD (CLM73_07405, A0A2S0I4L5)
  ADP-D-glycero-beta-D-manno-heptose = ADP-L-glycero-beta-D-manno-heptose [RHEA:17577]
